One subsystem of KBase model GCF_000204415.1, a genome-scale metabolic model of Methanothrix soehngenii GP6: 6 reactions and 2 genes.
The model file names no subsystems; reactions are grouped by the subsystem or pathway that their identifiers have in BiGG, VMH, KEGG or MetaCyc, so a group may be only a fragment of its pathway.

1. LL-2,6-Diaminoheptanedioate 2-epimerase, EC 5.1.1.7
   LL-2,6-Diaminopimelate <=> meso-2,6-Diaminopimelate  (cytosol)
   Genes: dapF

2. meso-2,6-diaminoheptanedioate carboxy-lyase (L-lysine-forming), EC 4.1.1.20
   H+ + meso-2,6-Diaminopimelate => CO2 + L-Lysine  (cytosol)
   Genes: lysA

3. UDP-N-acetylmuramoyl-L-alanyl-D-glutamate:(L)-meso-2,6-diaminoheptanedioate gamma-ligase (ADP-forming), EC 6.3.2.13
   ATP + meso-2,6-Diaminopimelate + UDP-N-acetylmuramoyl-L-alanyl-D-glutamate => ADP + Phosphate + H+ + UDP-N-acetylmuramoyl-L-alanyl-D-gamma-glutamyl-meso-2-6-diaminopimelate  (cytosol)

4. UDP-N-acetylmuramoyl-L-alanyl-D-glutamyl-meso-2,6-diaminoheptanedioate:D-alanyl-D-alanine ligase(ADP-forming), EC 6.3.2.10, 6.3.2.15
   ATP + Ala-Ala + UDP-N-acetylmuramoyl-L-alanyl-D-gamma-glutamyl-meso-2-6-diaminopimelate => ADP + Phosphate + H+ + UDP-N-acetylmuramoyl-L-alanyl-D-glutamyl-6-carboxy-L-lysyl-D-alanyl- D-alanine  (cytosol)

5. rxn03012, EC 3.5.99.-
   L-2-Amino-6-oxopimelate => H2O + H+ + tetrahydrodipicolinate  (cytosol)

6. 2,3,4,5-Tetrahydrodipicolinate:NADP+ oxidoreductase, EC 1.3.1.26
   NADPH + H+ + Dihydrodipicolinate => NADP + tetrahydrodipicolinate  (cytosol)

Subsystem: Lysine biosynthesis